Organism: Sporothrix brasiliensis 5110. Proteins placed by automatic annotation (unreviewed entries).

Sub-pathway: L-homocysteine from S-adenosyl-L-homocysteine
Step 1 of 1: adenosylhomocysteinase (EC 3.13.2.1). Genes: SPBR_02755 (A0A0C2FN81)
  S-adenosyl-L-homocysteine + H2O = L-homocysteine + adenosine [RHEA:21708]

Pathway: L-homocysteine biosynthesis (amino-acid biosynthesis) in Sporothrix brasiliensis 5110.
